chlorophyll a degradation I

Organism: Zea mays CML103
Source: MaizeGDB_E2P2_CML103 E2P2 pathway table (computationally predicted pathway/genome database)

Identifier: PWY-5098
Pathway class: Chlorophyll a Degradation
Evidence in the reference record: computational

Summary (from the reference record of this pathway):
General Information: Chlorophyll degradation, corresponding to the loss of green color, is an integral part of leaf senescence and fruit ripening [PMID 16113212, 15012204, 10767575, 12675736]. Chlorophyll degradation occurs in plastids and is divided into early steps which are common to all plants and lead to the production of a colourless, blue-fluorescing intermediate (primary fluorescent chlorophyll catabolite or pFCC) via the formation of a red chlorophyll catabolite (RCC). The final steps of chlorophyll catabolism are species-specific and involve a diversity of modifications of pFCC before the catabolites are finally stored in the vacuole in the form of NCCs [PMID 15012204, 16448336]. NCCs share a common tetrapyrrolic skeleton with an oxygenolytically opened porphyrin macrocycle, with peripheral, species-specific modification at several side chains within different NCCs. The final conversion of modified FCCs to NCCs is a non-enzymatic reaction catalyzed by the acidic vacuolar pH. Enzymatic steps: One of the first step of chlorophyll degradation is dephytylation, or removal of the phytol moiety of the compound. A substantial portion of this phytol remains esterified with fatty acids and with acetic acid, whilst the rest is photooxidatively converted into various isoprenoid compounds. This step is catalyzed by chlorophyllases which have been described in several plants species (for review see [PMID 16448336]) and acts primarily on chlorophyll a. The second enzyme of the pathway, Mg dechelatase, remains elusive. This enzyme catalyzes the release of Mg2+ from chlorophyllide a in exchange from two protons to form pheophorbide a. Since the purification of the protein has been unsuccessful and has led to the detection of a low-molecular-weight compound rather than a protein, the removal of Mg2+ from chlorophyllide a has been postulated to be performed by a 'Mg-dechelating substance', or MCS. It is uncertain whether MCS represents an active cofactor of Mg-dechelatase. The structure of either Mg-dechelatase or MCS remains to be determined [PMID 16448336]. The next two steps are decisive in the loss of green colour. The ring-opening of, and production of the first identifiable colourless product pFCC from pheophorbide a requires two proteins from gerontoplasts membranes and stroma. Opening of the ring through oxygenolysis of pheophorbide a is catalyzed by the membrane-localized, nonheme iron-containing monooxygenase, pheophorbide a oxygenase (PaO) which yields red bilin RCC. This compound is channeled to RCCR which further reduces it to form pFCC. Both enzymes use reduced ferredoxin as immediate electron donor[PMID 15012204].

Steps:
1. chlorophyll a + H2O => H+ + chlorophyllide a + phytol (EC 3.1.1.14; RXN-7738)
   enzyme: chlorophyllase, encoded by Zm00021ab039270, Zm00021ab048230, Zm00021ab312330
2. chlorophyllide a + 2 H+ => pheophorbide a + Mg2+ (EC 4.99.1.10; RXN-7739)
   no enzyme is linked to this step in the database
3. pheophorbide a + dioxygen + 2 reduced ferredoxin [iron-sulfur] cluster + 2 H+ => epoxypheophorbide a + H2O + 2 oxidized ferredoxin [iron-sulfur] cluster (RXN-17252)
   no enzyme is linked to this step in the database
4. epoxypheophorbide a + H2O => red chlorophyll catabolite (RXN-17253; spontaneous)
5. red chlorophyll catabolite + 2 reduced ferredoxin [iron-sulfur] cluster + 2 H+ => primary fluorescent chlorophyll catabolite + 2 oxidized ferredoxin [iron-sulfur] cluster (EC 1.3.7.12; RXN-7741)
   enzyme: red chlorophyll catabolite reductase, encoded by Zm00021ab028040
6. pheophorbide a + H2O + H+ => pyropheophorbide a + methanol + CO2 (EC 3.1.1.82; 3.1.1.82-RXN)
   enzyme: pheophorbidase, encoded by Zm00021ab176210
   follows step 2

Genes (5): Zm00021ab039270, Zm00021ab048230, Zm00021ab312330, Zm00021ab028040, Zm00021ab176210
